Isopentenyl diphosphate biosynthesis via DXP pathway in Phycicoccus duodecadis

Class: Isoprenoid biosynthesis. Proteins placed by automatic annotation (unreviewed entries).

Sub-pathway: isopentenyl diphosphate from 1-deoxy-D-xylulose 5-phosphate
Step 1 of 6: 1-deoxy-D-xylulose-5-phosphate reductoisomerase (EC 1.1.1.267). Genes: dxr (ATL31_0634, A0A2N3YG44)
  2-C-methyl-D-erythritol 4-phosphate + NADP(+) = 1-deoxy-D-xylulose 5-phosphate + NADPH + H(+) [RHEA:13717]
Step 2 of 6: 2-C-methyl-D-erythritol 4-phosphate cytidylyltransferase (EC 2.7.7.60). Genes: ispD (ATL31_1449, A0A2N3YIF9)
  2-C-methyl-D-erythritol 4-phosphate + CTP + H(+) = 4-CDP-2-C-methyl-D-erythritol + diphosphate [RHEA:13429]
Step 3 of 6: 4-(cytidine 5'-diphospho)-2-C-methyl-D-erythritol kinase (EC 2.7.1.148). Genes: ispE (ATL31_2315, A0A2N3YKS9)
  4-CDP-2-C-methyl-D-erythritol + ATP = 4-CDP-2-C-methyl-D-erythritol 2-phosphate + ADP + H(+) [RHEA:18437]
Step 4 of 6: 2-C-methyl-D-erythritol 2,4-cyclodiphosphate synthase (EC 4.6.1.12). Genes: ispF (ATL31_1448, A0A2N3YIF4)
  4-CDP-2-C-methyl-D-erythritol 2-phosphate = 2-C-methyl-D-erythritol 2,4-cyclic diphosphate + CMP [RHEA:23864]
Step 5 of 6: (E)-4-hydroxy-3-methylbut-2-enyl-diphosphate synthase (flavodoxin) (EC 1.17.7.3). Genes: ispG (ATL31_0632, A0A2N3YG86)
  (2E)-4-hydroxy-3-methylbut-2-enyl diphosphate + oxidized [flavodoxin] + H2O + 2 H(+) = 2-C-methyl-D-erythritol 2,4-cyclic diphosphate + reduced [flavodoxin] [RHEA:43604]
Step 6 of 6: 4-hydroxy-3-methylbut-2-enyl diphosphate reductase (EC 1.17.7.4). Genes: ispH (ATL31_1038, A0A2N3YH98)
  isopentenyl diphosphate + 2 oxidized [2Fe-2S]-[ferredoxin] + H2O = (2E)-4-hydroxy-3-methylbut-2-enyl diphosphate + 2 reduced [2Fe-2S]-[ferredoxin] + 2 H(+) [RHEA:24488]
  dimethylallyl diphosphate + 2 oxidized [2Fe-2S]-[ferredoxin] + H2O = (2E)-4-hydroxy-3-methylbut-2-enyl diphosphate + 2 reduced [2Fe-2S]-[ferredoxin] + 2 H(+) [RHEA:24825]
